(R)-pantothenate biosynthesis in Actinotignum schaalii FB123-CNA-2

Class: Cofactor biosynthesis. Proteins placed by automatic annotation (unreviewed entries).

Sub-pathway: (R)-pantoate from 3-methyl-2-oxobutanoate
Step 1 of 2: 3-methyl-2-oxobutanoate hydroxymethyltransferase (EC 2.1.2.11). Genes: panB (HMPREF9237_00993, S2VJS4)
  (6R)-5,10-methylene-5,6,7,8-tetrahydrofolate + 3-methyl-2-oxobutanoate + H2O = 2-dehydropantoate + (6S)-5,6,7,8-tetrahydrofolate [RHEA:11824]
